Pathway: Sphingolipid metabolism - Mycolicibacterium tokaiense
KEGG pathway mty00600
Organism: Mycolicibacterium tokaiense (Prokaryotes > Bacteria > Actinomycetota > Mycolicibacterium)
The steps and any description are KEGG's general ones. This genome's genes are matched to them by orthology.
Class: Metabolism > Lipid metabolism

[Reactions]
  Digalactosylceramide => Galactosylceramide. Digalactosylceramide + H2O <=> Galactosylceramide + D-Galactose (R04019, EC 3.2.1.22). Catalysed by alpha-galactosidase: MTOK_53640.
  Sulfatide => Galactosylceramide. Sulfatide + H2O <=> Galactosylceramide + Sulfate (R04856, EC 3.1.6.1). Catalysed by arylsulfatase: MTOK_05020.
  alpha-D-Galactosyl-(1->4)-beta-D-galactosyl-(1->4)-beta-D-glucosyl-(1<->1)-ceramide => Lactosylceramide. alpha-D-Galactosyl-(1->4)-beta-D-galactosyl-(1->4)-beta-D-glucosyl-(1<->1)-ceramide + H2O <=> D-Galactose + Lactosylceramide (R03618, EC 3.2.1.22). Catalysed by alpha-galactosidase: MTOK_53640.
